Organism: Taibaiella soli. Proteins placed by automatic annotation (unreviewed entries).

Sub-pathway: sirohydrochlorin from precorrin-2
Step 1 of 1: precorrin-2 dehydrogenase (EC 1.3.1.76). Genes: DN068_16475 (A0A2W2BV27)
  precorrin-2 + NAD(+) = sirohydrochlorin + NADH + 2 H(+) [RHEA:15613]

Pathway: siroheme biosynthesis (porphyrin-containing compound metabolism) in Taibaiella soli.
